Pentose and glucuronate interconversions - Vreelandella alkaliphila
KEGG pathway halk00040
Organism: Vreelandella alkaliphila (Prokaryotes > Bacteria > other Gammaproteobacteria > Vreelandella)
The steps and any description are KEGG's general ones. This genome's genes are matched to them by orthology.
Class: Metabolism > Carbohydrate metabolism

Reactions:
* UDP-glucose <=> UDP-glucuronate. UDP-glucose + H2O + 2 NAD+ <=> UDP-glucuronate + 2 NADH + 2 H+ (R00286, EC 1.1.1.22). Catalysed by UDPglucose 6-dehydrogenase: CUU95_12520, CUU95_12580, CUU95_15275.
* D-Glucose 1-phosphate => UDP-glucose. UTP + D-Glucose 1-phosphate <=> Diphosphate + UDP-glucose (R00289, EC 2.7.7.9). Catalysed by UTP--glucose-1-phosphate uridylyltransferase: CUU95_12710.
* 2,5-Dioxopentanoate => 2-Oxoglutarate. 2,5-Dioxopentanoate + NADP+ + H2O <=> 2-Oxoglutarate + NADPH + H+ (R00264, EC 1.2.1.26). Catalysed by 2,5-dioxopentanoate dehydrogenase: CUU95_10910.
* D-Ribulose 5-phosphate <=> D-Xylulose 5-phosphate (R01529, EC 5.1.3.1). Catalysed by ribulose-phosphate 3-epimerase: CUU95_00135.
